Hexose metabolism in Neobacillus massiliamazoniensis

Class: Carbohydrate metabolism. Proteins placed by automatic annotation (unreviewed entries).

Member: aldose 1-epimerase (EC 5.1.3.3). Genes: BN000_01205 (A0A0U1NTL3)
  alpha-D-glucose = beta-D-glucose [RHEA:10264]
